Phosphatidylinositol signaling system - Syngnathus scovelli (Gulf pipefish)
KEGG pathway sscv04070
Organism: Syngnathus scovelli (Gulf pipefish) (Eukaryotes > Animals > Fishes > other Teleostei)
Genes are placed on KEGG's reference pathway by orthology. The organism may not use every step.
Class: Environmental Information Processing > Signal transduction

## Reactions
* 1D-myo-Inositol 3-phosphate => myo-Inositol. 1D-myo-Inositol 3-phosphate + H2O <=> myo-Inositol + Orthophosphate (R01187, EC 3.1.3.25). Catalysed by myo-inositol-1(or 4)-monophosphatase: 125985241, 125985722, 125985723.
* myo-Inositol + CDP-diacylglycerol => 1-Phosphatidyl-D-myo-inositol. CDP-diacylglycerol + myo-Inositol <=> CMP + 1-Phosphatidyl-D-myo-inositol (R01802, EC 2.7.8.11). Catalysed by CDP-diacylglycerol--inositol 3-phosphatidyltransferase: cdipt (125983376).
* 1-Phosphatidyl-D-myo-inositol => 1,2-Diacyl-sn-glycerol + Inositol 1-phosphate. 1-Phosphatidyl-D-myo-inositol + H2O <=> Inositol 1-phosphate + 1,2-Diacyl-sn-glycerol (R03332, EC 3.1.4.11). Catalysed by phosphatidylinositol phospholipase C, gamma-1: plcg1 (125989228); phosphatidylinositol phospholipase C, delta: 125974141, plcd3a (125983178), 125984820, plcd1a (125986079), 125989970, 125993437; phosphatidylinositol phospholipase C, beta: plcb1 (125978090), plcb2 (125981156), plcb3 (125990498), plcb1l (125990538), 125990539; phosphatidylinositol phospholipase C, gamma-2: plcg2 (125970551); phosphatidylinositol phospholipase C, epsilon: plce1 (125991411); phosphatidylinositol phospholipase C, zeta: 125970881.
* Inositol 1-phosphate => myo-Inositol. Inositol 1-phosphate + H2O <=> myo-Inositol + Orthophosphate (R01185, EC 3.1.3.25). Catalysed by myo-inositol-1(or 4)-monophosphatase: 125985241, 125985722, 125985723.
* 1,2-Diacyl-sn-glycerol => Phosphatidate. ATP + 1,2-Diacyl-sn-glycerol <=> ADP + Phosphatidate (R02240, EC 2.7.1.107). Catalysed by diacylglycerol kinase (ATP): dgke (125968754), 125972340, dgkg (125973244), dgkh (125973479), dgkb (125974812), dgkab (125977069), 125987576, dgkaa (125988805), 125989434, dgki (125991935), si:dkey-172j4.3 (125991974).
* Phosphatidate => CDP-diacylglycerol. CTP + Phosphatidate <=> Diphosphate + CDP-diacylglycerol (R01799, EC 2.7.7.41). Catalysed by phosphatidate cytidylyltransferase: cds2 (125993905), cds1 (125994082).
* 1-Phosphatidyl-D-myo-inositol => 1-Phosphatidyl-1D-myo-inositol 4-phosphate. ATP + 1-Phosphatidyl-D-myo-inositol <=> ADP + 1-Phosphatidyl-1D-myo-inositol 4-phosphate (R03361, EC 2.7.1.67). Catalysed by phosphatidylinositol 4-kinase A: pi4kaa (125979362), 125993776; phosphatidylinositol 4-kinase type 2: pi4k2a (125968453), pi4k2b (125968939); phosphatidylinositol 4-kinase B: pi4kb (125975069), 125987393.
* 1-Phosphatidyl-1D-myo-inositol 4-phosphate => 1-Phosphatidyl-D-myo-inositol 4,5-bisphosphate. ATP + 1-Phosphatidyl-1D-myo-inositol 4-phosphate <=> ADP + 1-Phosphatidyl-D-myo-inositol 4,5-bisphosphate (R03469, EC 2.7.1.68). Catalysed by 1-phosphatidylinositol-4-phosphate 5-kinase: pip5k1ca (125971757), 125975379, pip5k1ba (125979798), 125985146, 125987224, pip5k1bb (125993579).
* 1-Phosphatidyl-D-myo-inositol 4,5-bisphosphate => D-myo-Inositol 1,4,5-trisphosphate + 1,2-Diacyl-sn-glycerol. 1-Phosphatidyl-D-myo-inositol 4,5-bisphosphate + H2O <=> D-myo-Inositol 1,4,5-trisphosphate + 1,2-Diacyl-sn-glycerol (R03435, EC 3.1.4.11). Catalysed by phosphatidylinositol phospholipase C, gamma-1: plcg1; phosphatidylinositol phospholipase C, delta: 125974141, plcd3a, 125984820, plcd1a, 125989970, 125993437; phosphatidylinositol phospholipase C, beta: plcb1, plcb2, plcb3, plcb1l, 125990539; phosphatidylinositol phospholipase C, gamma-2: plcg2; phosphatidylinositol phospholipase C, epsilon: plce1; phosphatidylinositol phospholipase C, zeta: 125970881.
* D-myo-Inositol 1,4,5-trisphosphate => 1D-myo-Inositol 1,4-bisphosphate. D-myo-Inositol 1,4,5-trisphosphate + H2O <=> 1D-myo-Inositol 1,4-bisphosphate + Orthophosphate (R03394, EC 3.1.3.56). Catalysed by inositol polyphosphate 5-phosphatase INPP5A: inpp5a (125978941), inpp5l (125993934).
* 1D-myo-Inositol 1,4-bisphosphate => myo-Inositol 4-phosphate. 1D-myo-Inositol 1,3,4-trisphosphate + H2O <=> D-myo-Inositol 3,4-bisphosphate + Orthophosphate (R03427, EC 3.1.3.57). Catalysed by inositol polyphosphate 1-phosphatase: inpp1 (125976911).
* myo-Inositol 4-phosphate => myo-Inositol. myo-Inositol 4-phosphate + H2O <=> myo-Inositol + Orthophosphate (R01186, EC 3.1.3.25). Catalysed by myo-inositol-1(or 4)-monophosphatase: 125985241, 125985722, 125985723.
* D-myo-Inositol 1,4,5-trisphosphate => 1D-myo-Inositol 1,3,4,5-tetrakisphosphate. ATP + D-myo-Inositol 1,4,5-trisphosphate <=> ADP + 1D-myo-Inositol 1,3,4,5-tetrakisphosphate (R03433, EC 2.7.1.127). Catalysed by 1D-myo-inositol-triphosphate 3-kinase: itpkcb (125972642), itpka (125980391), itpkb (125989829).
* 1D-myo-Inositol 1,3,4,5-tetrakisphosphate => 1D-myo-Inositol 1,3,4-trisphosphate. 1D-myo-Inositol 1,3,4,5-tetrakisphosphate + H2O <=> 1D-myo-Inositol 1,3,4-trisphosphate + Orthophosphate (R03430, EC 3.1.3.56). Catalysed by inositol polyphosphate 5-phosphatase INPP5A: inpp5a, inpp5l.
* 1D-myo-Inositol 1,3,4-trisphosphate => D-myo-Inositol 3,4-bisphosphate. 1D-myo-Inositol 1,4-bisphosphate + H2O <=> myo-Inositol 4-phosphate + Orthophosphate (R03393, EC 3.1.3.57). Catalysed by inositol polyphosphate 1-phosphatase: inpp1.
* 1D-myo-Inositol 1,3,4-trisphosphate => 1D-myo-Inositol 1,3,4,6-tetrakisphosphate. ATP + 1D-myo-Inositol 1,3,4-trisphosphate <=> ADP + 1D-myo-Inositol 1,3,4,6-tetrakisphosphate (R03429, EC 2.7.1.159). Catalysed by inositol-1,3,4-trisphosphate 5/6-kinase / inositol-tetrakisphosphate 1-kinase: 125971759, itpk1b (125980665).
* 1D-myo-Inositol 1,3,4,6-tetrakisphosphate => 1D-myo-Inositol 1,3,4,5,6-pentakisphosphate. ATP + 1D-myo-Inositol 1,3,4,6-tetrakisphosphate <=> ADP + 1D-myo-Inositol 1,3,4,5,6-pentakisphosphate (R03478, EC 2.7.1.140). Catalysed by inositol-polyphosphate multikinase: ipmkb (125991786).
* 1D-myo-Inositol 1,3,4,5,6-pentakisphosphate => Phytic acid. Phytic acid + ADP <=> 1D-myo-Inositol 1,3,4,5,6-pentakisphosphate + ATP (R05202, EC 2.7.1.158). Catalysed by inositol-pentakisphosphate 2-kinase: ippk (125976706).
* Phytic acid => 1-Diphosinositol pentakisphosphate. ATP + Phytic acid <=> ADP + 1-Diphosinositol pentakisphosphate (R05799, EC 2.7.4.24). Catalysed by inositol-hexakisphosphate/diphosphoinositol-pentakisphosphate 1-kinase: ppip5k1a (125967068), ppip5k1b (125970537).
* 1-Diphosinositol pentakisphosphate => 1D-myo-Inositol 1,5-bis(diphosphate) 2,3,4,6-tetrakisphosphate. ATP + 1-Diphosinositol pentakisphosphate <=> ADP + 1D-myo-Inositol 1,5-bis(diphosphate) 2,3,4,6-tetrakisphosphate (R10548, EC 2.7.4.21). Catalysed by inositol-hexakisphosphate 5-kinase: 125976882, ip6k1 (125976939), 125977736.
* Phytic acid => 5-PP-InsP5. ATP + Phytic acid <=> ADP + 5-PP-InsP5 (R09087, EC 2.7.4.21). Catalysed by inositol-hexakisphosphate 5-kinase: 125976882, ip6k1, 125977736.
* 5-PP-InsP5 => 1D-myo-Inositol 1,5-bis(diphosphate) 2,3,4,6-tetrakisphosphate. ATP + 5-PP-InsP5 <=> ADP + 1D-myo-Inositol 1,5-bis(diphosphate) 2,3,4,6-tetrakisphosphate (R08964, EC 2.7.4.24). Catalysed by inositol-hexakisphosphate/diphosphoinositol-pentakisphosphate 1-kinase: ppip5k1a, ppip5k1b.
* 1D-myo-Inositol 1,3,4-trisphosphate => D-myo-Inositol 1,3-bisphosphate. 1D-myo-Inositol 1,3,4-trisphosphate + H2O <=> D-myo-Inositol 1,3-bisphosphate + Orthophosphate (R10950, EC 3.1.3.66). Catalysed by inositol polyphosphate-4-phosphatase: inpp4b (125968855), inpp4aa (125974128), 125988258.
* D-myo-Inositol 1,3-bisphosphate => Inositol 1-phosphate. D-myo-Inositol 1,3-bisphosphate + H2O <=> Inositol 1-phosphate + Orthophosphate (R03330, EC 3.1.3.64). Catalysed by myotubularin: mtm1 (125992220).
* 1D-myo-Inositol 1,3,4,5-tetrakisphosphate => 1D-myo-Inositol 1,3,4,5,6-pentakisphosphate. ATP + 1D-myo-Inositol 1,3,4,5-tetrakisphosphate <=> ADP + 1D-myo-Inositol 1,3,4,5,6-pentakisphosphate (R10953, EC 2.7.1.151). Catalysed by inositol-polyphosphate multikinase: ipmkb.
* D-myo-Inositol 1,4,5-trisphosphate => 1D-myo-Inositol 1,4,5,6-tetrakisphosphate. ATP + D-myo-Inositol 1,4,5-trisphosphate <=> ADP + 1D-myo-Inositol 1,4,5,6-tetrakisphosphate (R05800, EC 2.7.1.151). Catalysed by inositol-polyphosphate multikinase: ipmkb.
* 1D-myo-Inositol 1,4,5,6-tetrakisphosphate => 1D-myo-Inositol 1,3,4,5,6-pentakisphosphate. ATP + 1D-myo-Inositol 1,4,5,6-tetrakisphosphate <=> ADP + 1D-myo-Inositol 1,3,4,5,6-pentakisphosphate (R05801, EC 2.7.1.151). Catalysed by inositol-polyphosphate multikinase: ipmkb.
* 1-Phosphatidyl-D-myo-inositol 4,5-bisphosphate => 1-Phosphatidyl-1D-myo-inositol 4-phosphate. 1-Phosphatidyl-D-myo-inositol 4,5-bisphosphate + H2O <=> 1-Phosphatidyl-1D-myo-inositol 4-phosphate + Orthophosphate (R04404, EC 3.1.3.36). Catalysed by inositol polyphosphate 5-phosphatase INPP5B/F: inpp5b (125975169), ocrl (125978725); inositol polyphosphate 5-phosphatase INPP5E: inpp5e (125994032); synaptojanin: synj1 (125982272).
* 1-Phosphatidyl-1D-myo-inositol 4-phosphate => 1-Phosphatidyl-1D-myo-inositol 3,4-bisphosphate. ATP + 1-Phosphatidyl-1D-myo-inositol 4-phosphate <=> ADP + 1-Phosphatidyl-1D-myo-inositol 3,4-bisphosphate (R05795, EC 2.7.1.154). Catalysed by phosphatidylinositol-4-phosphate 3-kinase: pik3c2g (125970872), pik3c2a (125970915), pik3c2b (125977587); phosphoinositide-3-kinase regulatory subunit alpha/beta/delta: 125976195, pik3r1 (125980183), 125985400, pik3r2 (125985535), 125994016.
* 1-Phosphatidyl-1D-myo-inositol 3,4-bisphosphate => 1-Phosphatidyl-1D-myo-inositol 3-phosphate. D-myo-Inositol 3,4-bisphosphate + H2O <=> 1D-myo-Inositol 3-phosphate + Orthophosphate (R04372, EC 3.1.3.66). Catalysed by inositol polyphosphate-4-phosphatase: inpp4b, inpp4aa, 125988258.
* 1-Phosphatidyl-1D-myo-inositol 3-phosphate => 1-Phosphatidyl-D-myo-inositol. 1-Phosphatidyl-1D-myo-inositol 3-phosphate + H2O <=> 1-Phosphatidyl-D-myo-inositol + Orthophosphate (R03363, EC 3.1.3.64, 3.1.3.67). Catalysed by myotubularin: mtm1; phosphatidylinositol-3,4,5-trisphosphate 3-phosphatase and dual-specificity protein phosphatase PTEN: 125978447, 125991665.
* 1-Phosphatidyl-D-myo-inositol => 1-Phosphatidyl-1D-myo-inositol 3-phosphate. ATP + 1-Phosphatidyl-D-myo-inositol <=> ADP + 1-Phosphatidyl-1D-myo-inositol 3-phosphate (R03362, EC 2.7.1.137, 2.7.1.154). Catalysed by phosphatidylinositol 3-kinase: pik3c3 (125983698); phosphatidylinositol-4-phosphate 3-kinase: pik3c2g, pik3c2a, pik3c2b; phosphoinositide-3-kinase regulatory subunit alpha/beta/delta: 125976195, pik3r1, 125985400, pik3r2, 125994016.
* 1-Phosphatidyl-1D-myo-inositol 3-phosphate => 1-Phosphatidyl-1D-myo-inositol 3,5-bisphosphate. ATP + 1-Phosphatidyl-1D-myo-inositol 3-phosphate <=> ADP + 1-Phosphatidyl-1D-myo-inositol 3,5-bisphosphate (R05802, EC 2.7.1.150). Catalysed by 1-phosphatidylinositol-3-phosphate 5-kinase: pikfyve (125974095).
* 1-Phosphatidyl-1D-myo-inositol 3,5-bisphosphate => 1-Phosphatidyl-1D-myo-inositol 5-phosphate. 1-Phosphatidyl-1D-myo-inositol 3,5-bisphosphate + H2O <=> 1-Phosphatidyl-1D-myo-inositol 5-phosphate + Orthophosphate (R10928, EC 3.1.3.95). Catalysed by myotubularin: mtm1; myotubularin-related protein 1/2: mtmr2 (125982228), mtmr1a (125992184); myotubularin-related protein 3/4: mtmr4 (125982275), mtmr3 (125993686); myotubularin-related protein 6/7/8: 125969451, mtmr7a (125985638), mtmr6 (125985951).
* 1-Phosphatidyl-1D-myo-inositol 5-phosphate => 1-Phosphatidyl-D-myo-inositol 4,5-bisphosphate. ATP + 1-Phosphatidyl-1D-myo-inositol 5-phosphate <=> ADP + 1-Phosphatidyl-D-myo-inositol 4,5-bisphosphate (R05803, EC 2.7.1.149). Catalysed by 1-phosphatidylinositol-5-phosphate 4-kinase: 125969562, 125976795, pip4k2aa (125985704), 125988598.
* 1-Phosphatidyl-D-myo-inositol 4,5-bisphosphate => Phosphatidylinositol-3,4,5-trisphosphate. ATP + 1-Phosphatidyl-D-myo-inositol 4,5-bisphosphate <=> ADP + Phosphatidylinositol-3,4,5-trisphosphate (R04545, EC 2.7.1.153). Catalysed by phosphatidylinositol-4,5-bisphosphate 3-kinase catalytic subunit alpha/beta/delta: pik3cb (125972530), pik3ca (125976273), 125984586, pik3cd (125988606), zgc:158659 (125991958); phosphoinositide-3-kinase regulatory subunit alpha/beta/delta: 125976195, pik3r1, 125985400, pik3r2, 125994016.
* Phosphatidylinositol-3,4,5-trisphosphate => 1-Phosphatidyl-D-myo-inositol 4,5-bisphosphate. Phosphatidylinositol-3,4,5-trisphosphate + H2O <=> 1-Phosphatidyl-D-myo-inositol 4,5-bisphosphate + Orthophosphate (R04513, EC 3.1.3.67). Catalysed by phosphatidylinositol-3,4,5-trisphosphate 3-phosphatase and dual-specificity protein phosphatase PTEN: 125978447, 125991665.
* 1-Phosphatidyl-D-myo-inositol 4,5-bisphosphate => 1-Phosphatidyl-1D-myo-inositol 5-phosphate. 1-Phosphatidyl-D-myo-inositol 4,5-bisphosphate + H2O <=> 1-Phosphatidyl-1D-myo-inositol 5-phosphate + Orthophosphate (R08981, EC 3.1.3.78). Catalysed by phosphatidylinositol-4,5-bisphosphate 4-phosphatase: 125985179, pip4p1a (125985243), pip4p2 (125987049).
* Phosphatidylinositol-3,4,5-trisphosphate => 1-Phosphatidyl-1D-myo-inositol 3,4-bisphosphate. Phosphatidylinositol-3,4,5-trisphosphate + H2O <=> 1-Phosphatidyl-1D-myo-inositol 3,4-bisphosphate + Orthophosphate (R09827, EC 3.1.3.36, 3.1.3.86). Catalysed by inositol polyphosphate 5-phosphatase INPP5B/F: inpp5b, ocrl; phosphatidylinositol-3,4,5-trisphosphate 5-phosphatase 1: inpp5d (125970493); phosphatidylinositol-3,4,5-trisphosphate 5-phosphatase 2: inppl1a (125972754), inppl1b (125989260); inositol polyphosphate 5-phosphatase INPP5E: inpp5e; synaptojanin: synj1.
* 1-Phosphatidyl-1D-myo-inositol 3,4-bisphosphate => 1-Phosphatidyl-1D-myo-inositol 4-phosphate. 1-Phosphatidyl-1D-myo-inositol 3,4-bisphosphate + H2O <=> 1-Phosphatidyl-1D-myo-inositol 4-phosphate + Orthophosphate (R06875, EC 3.1.3.64). Catalysed by myotubularin: mtm1.
* 1-Phosphatidyl-1D-myo-inositol 4-phosphate => 1,2-Diacyl-sn-glycerol + 1D-myo-Inositol 1,4-bisphosphate. 1-Phosphatidyl-1D-myo-inositol 4-phosphate + H2O <=> 1D-myo-Inositol 1,4-bisphosphate + 1,2-Diacyl-sn-glycerol (R10952, EC 3.1.4.11). Catalysed by phosphatidylinositol phospholipase C, gamma-1: plcg1; phosphatidylinositol phospholipase C, delta: 125974141, plcd3a, 125984820, plcd1a, 125989970, 125993437; phosphatidylinositol phospholipase C, beta: plcb1, plcb2, plcb3, plcb1l, 125990539; phosphatidylinositol phospholipase C, gamma-2: plcg2; phosphatidylinositol phospholipase C, epsilon: plce1; phosphatidylinositol phospholipase C, zeta: 125970881.
* 1-Phosphatidyl-1D-myo-inositol 4-phosphate => 1-Phosphatidyl-D-myo-inositol. 1-Phosphatidyl-1D-myo-inositol 4-phosphate + H2O <=> 1-Phosphatidyl-D-myo-inositol + Orthophosphate (R11680, EC 3.1.3.-). Catalysed by phosphatidylinositol 4-phosphatase: sacm1lb (125975134), sacm1la (125986677); phosphatidylinositol 4-phosphatase: inpp5f (125978797).
* 1-Phosphatidyl-D-myo-inositol => 1-Phosphatidyl-1D-myo-inositol 5-phosphate. ATP + 1-Phosphatidyl-D-myo-inositol <=> ADP + 1-Phosphatidyl-1D-myo-inositol 5-phosphate (R10951, EC 2.7.1.150). Catalysed by 1-phosphatidylinositol-3-phosphate 5-kinase: pikfyve.

## Other genes on the map
* calml4a (125967267): calmodulin-like protein 4a [K02183]
* calm3a (125972428): calmodulin 3a (phosphorylase kinase, delta) [K02183]
* calm2a (125978384): calmodulin 2a (phosphorylase kinase, delta) [K02183]
* 125981264: calmodulin-1 [K02183]
* 125990163: calmodulin-1 [K02183]
* prkcaa (125968359): protein kinase C, alpha, a isoform X1 [K02677; EC 2.7.11.13]
* prkcab (125983214): protein kinase C alpha type [K02677; EC 2.7.11.13]
* itpr1b (125976888): inositol 1,4,5-trisphosphate-gated calcium channel ITPR1 isoform X1 [K04958]
* 125977844: inositol 1,4,5-trisphosphate-gated calcium channel ITPR1 isoform X1 [K04958]
* itpr2 (125971286): inositol 1,4,5-triphosphate receptor type 2 [K04959]
* itpr3 (125988671): inositol 1,4,5-trisphosphate-gated calcium channel ITPR3 [K04960]
* bpnt2 (125985316): inositol monophosphatase 3 [K15759; EC 3.1.3.7]
* 125969131: protein kinase C beta type isoform X1 [K19662; EC 2.7.11.13]
* 125983525: protein kinase C beta type-like isoform X1 [K19662; EC 2.7.11.13]
* prkcg (125975667): protein kinase C gamma type isoform X1 [K19663; EC 2.7.11.13]
